NADH dehydrogenase in Intestinimonas butyriciproducens AF211

Genome GCF_001454945.1 (Clostridia); 3 of 15 orthologous groups present.

- NuoI, Formate hydrogenlyase subunit 6/NADH:ubiquinone oxidoreductase 23 kD subunit (chain I) (COG1143; EC 7.1.1.2): IB211_RS06485 (WP_033116835.1, 56 aa), IB211_RS13510 (WP_058118413.1, 978 aa)
- NuoF, NADH:ubiquinone oxidoreductase, NADH-binding 51 kD subunit (chain F) (COG1894; EC 7.1.1.2): IB211_RS01825 (WP_033117015.1, 599 aa)
- NuoE, NADH:ubiquinone oxidoreductase 24 kD subunit (chain E) (COG1905; EC 7.1.1.2): IB211_RS01810 (WP_033117017.1, 164 aa)
Not found in this genome: NuoB (COG0377), NuoD (COG0649), NuoK (COG0713), NuoA (COG0838), NuoJ (COG0839), NuoC (COG0852), NuoH (COG1005), NuoN (COG1007), NuoM (COG1008), NuoL (COG1009), NuoG (COG1034), NDUFA12 (COG3761)
